# Oxct2a
Organism: Mus musculus (translated from human by orthology)
Identifier: Q9JJN4
Protein name: Succinyl-CoA:3-ketoacid coenzyme A transferase 2A, mitochondrial

Regulation collected from pathway and interaction resources:
1. Ar (Androgen receptor) regulates transcription of Oxct2a [HTRIdb; PMID 20610535]
2. Binding partners, no direction known: Oxct2a [BioGRID, HPRD; PMID 11327867]